Organism: Triticum turgidum
Source: MapMan bin assignment (PLAZA 5.0)

Genes assigned to this bin (6):
TRITD3Av1G182530, TRITD3Bv1G161420, TRITD4Av1G200780, TRITD5Av1G051860, TRITD5Bv1G047780, TRITD7Bv1G075790

MapMan bin: Protein biosynthesis > aminoacyl-tRNA synthetase activities > tryptophan-tRNA ligase
Identifier: 17.2.20
Parent bin: Protein biosynthesis > aminoacyl-tRNA synthetase activities
